EMBL GEMs Nonlabens dokdonensis DSW 6: Aromatic Compounds Degradation, Toluene Pathway
Organism: Nonlabens dokdonensis DSW 6
4 reactions and 2 genes.
The model file names no subsystems; reactions are grouped by the subsystem or pathway that their identifiers have in BiGG, VMH, KEGG or MetaCyc, so a group may be only a fragment of its pathway.

reaction | equation | compartment | EC | gene rule | PMID
CAT23DOX: Catechol 2 3 dioxygenase | O2 + Catechol => 2-Hydroxymuconate semialdehyde | cytosol | 1.13.11.2 | - | -
HMSD: 2 Hydroxymuconate semialdehyde | H2O + NAD+ + 2-Hydroxymuconate semialdehyde => 3 H+ + NADH + 2-Hydroxymuconate | cytosol | 1.2.1.85 | WP_015362672.1 | -
4OT: 4 oxalocrotonate tautomerase | 2-Hydroxymuconate <=> 4-oxalocrotonate | cytosol | 5.3.2.6 | - | -
4OD: 4 oxalocrotonate decarboxylase | H+ + 4-oxalocrotonate => CO2 + 2-Oxopent-4-enoate | cytosol | - | WP_015360652.1 | -